Phosphatidylethanolamine biosynthesis in Mesorhizobium zhangyense

Class: Phospholipid metabolism. Proteins placed by automatic annotation (unreviewed entries).

Sub-pathway: phosphatidylethanolamine from CDP-diacylglycerol
Step 2 of 2: phosphatidylserine decarboxylase (EC 4.1.1.65). Genes: psd (G6N74_06535, A0A7C9R5R8)
  a 1,2-diacyl-sn-glycero-3-phospho-L-serine + H(+) = a 1,2-diacyl-sn-glycero-3-phosphoethanolamine + CO2 [RHEA:20828]
